Fatty acid biosynthesis in Cohaesibacter celericrescens

Class: Lipid metabolism. Proteins placed by automatic annotation (unreviewed entries).

Member: enoyl-[acyl-carrier-protein] reductase (NADH) (EC 1.3.1.9). Genes: C0081_22845 (A0A2N5XKV4), C0081_14815 (A0A2N5XP29)
  a 2,3-saturated acyl-[ACP] + NAD(+) = a (2E)-enoyl-[ACP] + NADH + H(+) [RHEA:10240]
Member: beta-ketoacyl-[acyl-carrier-protein] synthase III (EC 2.3.1.180). Genes: fabH (C0081_11585, A0A2N5XQC2)
  malonyl-[ACP] + acetyl-CoA + H(+) = 3-oxobutanoyl-[ACP] + CO2 + CoA [RHEA:12080]
Member: 3-hydroxyacyl-[acyl-carrier-protein] dehydratase (EC 4.2.1.59). Genes: C0081_14825 (A0A2N5XNV7)
  a (3R)-hydroxyacyl-[ACP] = a (2E)-enoyl-[ACP] + H2O [RHEA:13097]
Member: 3-oxoacyl-[acyl-carrier-protein] reductase (EC 1.1.1.100). Genes: fabG (C0081_08605, A0A2N5XS89)
  a (3R)-hydroxyacyl-[ACP] + NADP(+) = a 3-oxoacyl-[ACP] + NADPH + H(+) [RHEA:17397]
Member: beta-ketoacyl-[acyl-carrier-protein] synthase I (EC 2.3.1.41); beta-ketoacyl-[acyl-carrier-protein] synthase II (EC 2.3.1.179). Genes: fabF (C0081_08615, A0A2N5XSA1)
  a fatty acyl-[ACP] + malonyl-[ACP] + H(+) = a 3-oxoacyl-[ACP] + holo-[ACP] + CO2 [RHEA:22836]
  (9Z)-hexadecenoyl-[ACP] + malonyl-[ACP] + H(+) = 3-oxo-(11Z)-octadecenoyl-[ACP] + holo-[ACP] + CO2 [RHEA:55040]
Other members. Genes: acpP (C0081_08610, A0A2N5XSA5), C0081_08830 (A0A2N5XSJ4)
